MapMan bin: Solute transport > channels > AMT family > ammonium transporter (AMT2/3)
Species: Physcomitrium patens
Database: MapMan bin assignment (MapMan store resource 542)
Identifier: 24.3.4.2
Parent bin: Solute transport > channels > AMT family

Genes assigned to this bin (11):
- pp3c10_10460v3.1
- pp3c12_11680v3.1
- pp3c14_13820v3.1
- pp3c16_12080v3.1
- pp3c16_22550v3.1
- pp3c19_2270v3.1
- pp3c22_5530v3.1
- pp3c25_12520v3.1
- pp3c2_15630v3.1
- pp3c5_13670v3.1
- pp3c6_17000v3.1
